MapMan bin: Protein translocation > nucleus > nuclear pore complex (NPC) > inner ring > scaffold nucleoporin (NUP205)
Species: Cucumis sativus
Database: MapMan bin assignment (MapMan store resource 536)
Identifier: 23.5.1.2.1
Parent bin: Protein translocation > nucleus > nuclear pore complex (NPC) > inner ring

Genes assigned to this bin (1):
- csav3_2g002830
